# Monobactam biosynthesis - Ilumatobacter coccineus
KEGG pathway aym00261
Organism: Ilumatobacter coccineus (Prokaryotes > Bacteria > Actinomycetota > Ilumatobacter)
Genes are placed on KEGG's reference pathway by orthology. The organism may not use every step.
Only part of this genome's gene assignments is listed here.
Class: Metabolism > Biosynthesis of other secondary metabolites

Monobactams are beta-lactam antibiotics containing a monocyclic beta-lactam nucleus, which is structurally different from penicillin and cephalosporin core structures with another fused ring. This diagram shows biosynthesis of nocardicin A, a naturally occurring monobactam, via the pentapeptide formed by condensation of L-4-hydroxyphenylglycine (L-pHPG), L-arginine and L-serine. Other naturally occurring monobactams are also shown but the biosynthetic pathway is not yet fully characterized. Sulfazecin and other 3-aminomonobactamic acid derivatives are derived from serine or threonine, and tabtoxinine-beta-lactam is a phytotoxin. Aztreonam, a synthetic monobactam originally isolated as SQ 26,180 from Chromobacterium violaceum, is the first clinically used monobactam.

## Reactions
* L-Aspartate => 4-Phospho-L-aspartate. ATP + L-Aspartate <=> ADP + 4-Phospho-L-aspartate (R00480, EC 2.7.2.4). Catalysed by aspartate kinase: ask (YM304_03200).
* Sulfate => Adenylyl sulfate. ATP + Sulfate <=> Diphosphate + Adenylyl sulfate (R00529, EC 2.7.7.4). Catalysed by bifunctional enzyme CysN/CysC: cysNC (YM304_32870); sulfate adenylyltransferase subunit 2: cysD (YM304_32880).
* Pyruvate + L-Aspartate 4-semialdehyde => (2S,4S)-4-Hydroxy-2,3,4,5-tetrahydrodipicolinate. L-Aspartate 4-semialdehyde + Pyruvate <=> (2S,4S)-4-Hydroxy-2,3,4,5-tetrahydrodipicolinate + H2O (R10147, EC 4.3.3.7). Catalysed by 4-hydroxy-tetrahydrodipicolinate synthase: dapA (YM304_16390).
* (2S,4S)-4-Hydroxy-2,3,4,5-tetrahydrodipicolinate => 2,3,4,5-Tetrahydrodipicolinate. 2,3,4,5-Tetrahydrodipicolinate + NAD+ + H2O <=> (2S,4S)-4-Hydroxy-2,3,4,5-tetrahydrodipicolinate + NADH + H+ (R04198, EC 1.17.1.8). Catalysed by 4-hydroxy-tetrahydrodipicolinate reductase: dapB (YM304_16090).
* (2S,4S)-4-Hydroxy-2,3,4,5-tetrahydrodipicolinate => 2,3,4,5-Tetrahydrodipicolinate. 2,3,4,5-Tetrahydrodipicolinate + NADP+ + H2O <=> (2S,4S)-4-Hydroxy-2,3,4,5-tetrahydrodipicolinate + NADPH + H+ (R04199, EC 1.17.1.8). Catalysed by 4-hydroxy-tetrahydrodipicolinate reductase: dapB.

## Other genes on the map
* asd (YM304_41150): aspartate-semialdehyde dehydrogenase [K00133; EC 1.2.1.11]
